# Flagellar assembly - Streptomyces lydicus A02
KEGG pathway sld02040
Organism: Streptomyces lydicus A02 (Prokaryotes > Bacteria > Actinomycetota > Streptomyces)
The steps and any description are KEGG's general ones. This genome's genes are matched to them by orthology.
Class: Cellular Processes > Cell motility

Genes
  T261_5630: RNA polymerase sigma factor SigA [K03086]
  T261_2258: RNA polymerase principal sigma factor HrdB [K03086]
  T261_2434: RNA polymerase sigma factor WhiG [K02405]
